Siroheme biosynthesis in Endozoicomonas montiporae

Class: Porphyrin-containing compound metabolism. Proteins placed by automatic annotation (unreviewed entries).

Sub-pathway: precorrin-2 from uroporphyrinogen III
Step 1 of 1: uroporphyrinogen-III C-methyltransferase (EC 2.1.1.107); precorrin-2 dehydrogenase (EC 1.3.1.76); sirohydrochlorin ferrochelatase (EC 4.99.1.4). Genes: cysG (GZ77_05855, A0A081NC27)
  uroporphyrinogen III + 2 S-adenosyl-L-methionine = precorrin-2 + 2 S-adenosyl-L-homocysteine + H(+) [RHEA:32459]
  precorrin-2 + NAD(+) = sirohydrochlorin + NADH + 2 H(+) [RHEA:15613]
  siroheme + 2 H(+) = sirohydrochlorin + Fe(2+) [RHEA:24360]
